MapMan bin: Carbohydrate metabolism > trehalose metabolism > trehalose-6-phosphate synthase
Species: Arabidopsis thaliana
Database: MapMan bin assignment (PLAZA 5.0)
Identifier: 3.3.1
Parent bin: Carbohydrate metabolism > trehalose metabolism

Genes assigned to this bin (4):
- TPS1 (trehalose-6-phosphate synthase)
- TPS2 (trehalose-6-phosphate synthase)
- TPS4 (trehalose-6-phosphatase synthase S4)
- TPS3 (trehalose-phosphatase/synthase 3)
